TCA cycle in Streptobacillus moniliformis DSM 12112

Genome GCF_000024565.1 (Fusobacteriota); 1 of 16 orthologous groups present.

- Mdh, Malate dehydrogenase (COG0039; EC 1.1.1.37): SMON_RS04980 (WP_012858999.1, 309 aa)
  (S)-malate + NAD(+) = oxaloacetate + NADH + H(+)
Not found in this genome: GltA (COG0372), AcnA (COG1048), AcnB (COG1049), Icd (COG0538), IcdM (COG2838), LeuB (COG0473), SucA (COG0567), SucD (COG0074), SucC (COG0045), SdhA (COG1053), SdhB/FrdB (COG0479), TtdA (COG1951), FumA (COG1838), FumC (COG0114), AllD (COG2055)
